Urea cycle in Bifidobacterium animalis RH
Subsystem of AGORA2 Bifidobacterium animalis RH, a genome-scale metabolic model of Bifidobacterium animalis RH, version 2.01. It holds 6 reactions and 3 genes.

1. N-acetylglutamate synthase (ACGS), EC 2.3.1.1
   Acetyl-CoA + L-glutamate -> N-acetyl-L-glutamate(2-) + Coenzyme A + proton  (cytosol)
   Genes: Bifidobacterium_animalis_RH__.RAST.CDS.734

2. N-acetyl-g-glutamyl-phosphate reductase (AGPR), EC 1.2.1.38
   2-acetamido-5-oxopentanoate + Nicotinamide adenine dinucleotide phosphate + hydrogenphosphate <-> N-acetyl-L-gamma-glutamyl phosphate(3-) + proton + Nicotinamide adenine dinucleotide phosphate - reduced  (cytosol)
   Genes: Bifidobacterium_animalis_RH__.RAST.CDS.733

3. L-Glutamate 5-Semialdehyde Dehydratase (Spontaneous) (G5SADs)
   L-Glutamate 5-semialdehyde -> 1-Pyrroline-5-carboxylate + Water + proton  (cytosol)

4. ornithine carbamoyltransferase (OCBT), EC 2.1.3.3
   Carbamoyl phosphate + Ornithine <-> L-citrulline + proton + hydrogenphosphate  (cytosol)
   Genes: Bifidobacterium_animalis_RH__.RAST.CDS.737

5. Ornithine Decarboxylase (ORNDC), EC 4.1.1.17
   proton + Ornithine -> Carbon dioxide + Putrescine  (cytosol)

6. Spermidine Synthase (SPMS), EC 2.5.1.16
   S-Adenosylmethioninamine + Putrescine -> 5-Methylthioadenosine + proton + Spermidine  (cytosol)

Genes: Bifidobacterium_animalis_RH__.RAST.CDS.734, Bifidobacterium_animalis_RH__.RAST.CDS.733, Bifidobacterium_animalis_RH__.RAST.CDS.737